Organism: Pelistega ratti. Proteins placed by automatic annotation (unreviewed entries).

Sub-pathway: L-glutamate 5-semialdehyde from L-glutamate
Step 1 of 2: glutamate 5-kinase (EC 2.7.2.11). Genes: proB (F9B74_02990, A0A6L9Y4L4)
  L-glutamate + ATP = L-glutamyl 5-phosphate + ADP [RHEA:14877]
Step 2 of 2: glutamate-5-semialdehyde dehydrogenase (EC 1.2.1.41). Genes: proA (F9B74_06085, A0A6L9Y6S7)
  L-glutamate 5-semialdehyde + phosphate + NADP(+) = L-glutamyl 5-phosphate + NADPH + H(+) [RHEA:19541]

Sub-pathway: L-proline from L-glutamate 5-semialdehyde
Step 1 of 1: pyrroline-5-carboxylate reductase (EC 1.5.1.2). Genes: proC (F9B74_05350, A0A6L9Y5Y6)
  L-proline + NAD(+) = (S)-1-pyrroline-5-carboxylate + NADH + 2 H(+) [RHEA:14105]
  L-proline + NADP(+) = (S)-1-pyrroline-5-carboxylate + NADPH + 2 H(+) [RHEA:14109]

Pathway: L-proline biosynthesis (amino-acid biosynthesis) in Pelistega ratti.
